Propanoate degradation in Prosthecochloris marina

Class: Organic acid metabolism. Proteins placed by automatic annotation (unreviewed entries).

Member: aconitate hydratase (EC 4.2.1.3); 2-methylisocitrate dehydratase (EC 4.2.1.99). Genes: acnB (CR164_10655, A0A317T3X1)
  citrate = D-threo-isocitrate [RHEA:10336]
  (2S,3R)-3-hydroxybutane-1,2,3-tricarboxylate = 2-methyl-cis-aconitate + H2O [RHEA:17941]
